Pathway: Base excision repair - Staphylococcus aureus subsp. aureus Newman
KEGG pathway sae03410
Organism: Staphylococcus aureus subsp. aureus Newman (Prokaryotes > Bacteria > Bacilli > Staphylococcus)
Derived from the reference map by orthology, which does not show that the pathway is active here.
Class: Genetic Information Processing > Replication and repair

Base excision repair (BER) is the predominant DNA damage repair pathway for the processing of small base lesions, derived from oxidation and alkylation damages. BER is normally defined as DNA repair initiated by lesion-specific DNA glycosylases and completed by either of the two sub-pathways: short-patch BER where only one nucleotide is replaced and long-patch BER where 2-13 nucleotides are replaced. Each sub-pathway of BER relies on the formation of protein complexes that assemble at the site of the DNA lesion and facilitate repair in a coordinated fashion. This process of complex formation appears to provide an increase in specificity and efficiency to the BER pathway, thereby facilitating the maintenance of genome integrity by preventing the accumulation of highly toxic repair intermediates.

## Genes
NWMN_1363: conserved hypothetical protein [K10773; EC 3.2.2.-, 4.2.99.18]
ung (NWMN_0544): uracil-DNA glycosylase [K03648; EC 3.2.2.27]
NWMN_1760: A/G-specific adenine glycosylase [K03575; EC 3.2.2.31]
NWMN_2245: 3-methyladenine DNA glycosylase [K03652; EC 3.2.2.21]
NWMN_1582: formamidopyrimidine-DNA glycosylase [K10563; EC 3.2.2.23, 4.2.99.18]
NWMN_1559: DNA-3-methyladenine glycosidase [K01246; EC 3.2.2.20]
NWMN_1460: endonuclease IV [K01151; EC 3.1.21.2]
polA (NWMN_1583): DNA polymerase I [K02335; EC 2.7.7.7]
recJ (NWMN_1538): single-stranded-DNA-specific exonuclease RecJ [K07462; EC 3.1.-.-]
lig (NWMN_1842): DNA ligase, NAD-dependent [K01972; EC 6.5.1.2]
